MapMan bin: Secondary metabolism > terpenoids > mevalonate pathway > 3-hydroxy-3-methylglutaryl-CoA synthase
Species: Oryza sativa Kitaake
Database: MapMan bin assignment (PLAZA 5.0)
Identifier: 9.1.1.2
Parent bin: Secondary metabolism > terpenoids > mevalonate pathway

Genes assigned to this bin (3):
- OsKitaake03g016200
- OsKitaake08g236900
- OsKitaake09g168900
